Organism: Puniceicoccus vermicola. Proteins placed by automatic annotation (unreviewed entries).

Sub-pathway: (S)-malate from fumarate
Step 1 of 1: fumarate hydratase (EC 4.2.1.2). Genes: fumC (H5P30_01595, A0A7X1AVC1)
  (S)-malate = fumarate + H2O [RHEA:12460]

Sub-pathway: oxaloacetate from (S)-malate (quinone route)
Step 1 of 1: malate dehydrogenase (quinone) (EC 1.1.5.4). Genes: mqo (H5P30_19955, A0A7X1B3Y0)
  (S)-malate + a quinone = a quinol + oxaloacetate [RHEA:46012]

Sub-pathway: isocitrate from oxaloacetate
Step 1 of 2: citrate synthase (unknown stereospecificity) (EC 2.3.3.16); citrate (Si)-synthase (EC 2.3.3.1). Genes: H5P30_08640 (A0A7X1AXQ6)
  oxaloacetate + acetyl-CoA + H2O = citrate + CoA + H(+) [RHEA:16845]
Step 2 of 2: aconitate hydratase (EC 4.2.1.3). Genes: H5P30_04080 (A0A7X1AVV6)
  citrate = D-threo-isocitrate [RHEA:10336]

Sub-pathway: succinyl-CoA from 2-oxoglutarate (dehydrogenase route)
Step 1 of 1: dihydrolipoyllysine-residue succinyltransferase (EC 2.3.1.61). Genes: H5P30_06620 (A0A7X1AWT3)
  N(6)-[(R)-dihydrolipoyl]-L-lysyl-[protein] + succinyl-CoA = N(6)-[(R)-S(8)-succinyldihydrolipoyl]-L-lysyl-[protein] + CoA [RHEA:15213]

Sub-pathway: succinate from succinyl-CoA (ligase route)
Step 1 of 1: succinate--CoA ligase (ADP-forming) (EC 6.2.1.5); succinate--CoA ligase (GDP-forming) (EC 6.2.1.4). Genes: sucD (H5P30_21630, A0A7X1B2E5), sucC (H5P30_21625, A0A7X1B2W4)
  succinate + ATP + CoA = succinyl-CoA + ADP + phosphate [RHEA:17661]
  GTP + succinate + CoA = succinyl-CoA + GDP + phosphate [RHEA:22120]

Pathway: tricarboxylic acid cycle (carbohydrate metabolism) in Puniceicoccus vermicola.
